MapMan bin: RNA biosynthesis > organelle machinery > RNA polymerase activities > plastid-encoded RNA polymerase (PEP) complex > essential co-factor components > component PAP11/MURE
Species: Solanum lycopersicum
Database: MapMan bin assignment (MapMan store resource 539)
Identifier: 15.6.1.2.2.11
Parent bin: RNA biosynthesis > organelle machinery > RNA polymerase activities > plastid-encoded RNA polymerase (PEP) complex > essential co-factor components

Genes assigned to this bin (1):
- LOC101055537 (Hop-interacting protein THI138)
